A KEGG organism pathway
Organism: Xanthomonas euroxanthea (Prokaryotes > Bacteria > other Gammaproteobacteria > Xanthomonas)
Genes are placed on KEGG's reference pathway by orthology. The organism may not use every step.
Only part of this genome's gene assignments is listed here.

[Genes]
* XSP_000786: phospho-N-acetylmuramoyl-pentapeptide-transferase [K01000; EC 2.7.8.13]
* alr (XSP_003511): alanine racemase [K01775; EC 5.1.1.1]
* ddlA (XSP_000243): D-alanine--D-alanine ligase [K01921; EC 6.3.2.4]
* XSP_000790: D-alanine--D-alanine ligase [K01921; EC 6.3.2.4]
* murF (XSP_000785): UDP-N-acetylmuramoyl-tripeptide--D-alanyl-D-alanine ligase [K01929; EC 6.3.2.10]
* murG (XSP_000788): undecaprenyldiphospho-muramoylpentapeptide beta-N-acetylglucosaminyltransferase [K02563; EC 2.4.1.227]
* XSP_001256: D-alanyl-D-alanine carboxypeptidase family protein [K07260; EC 3.4.17.14]
* XSP_003660: M15 family metallopeptidase [K08641; EC 3.4.13.22]

The pathway described above: Vancomycin resistance - Xanthomonas euroxanthea
KEGG pathway xeu01502
Class: Human Diseases > Drug resistance: antimicrobial
